Pathway: Fatty acid biosynthesis - Paenibacillus aurantius
KEGG pathway paun00061
Organism: Paenibacillus aurantius (Prokaryotes > Bacteria > Bacilli > Paenibacillus)
Projected from a reference pathway through KEGG orthologs, so not all of it need apply to this organism.
Class: Metabolism > Lipid metabolism

[Fatty acid biosynthesis, elongation (module M00083, complete in this genome)]
1) Acetyl-[acyl-carrier protein] + Malonyl-[acyl-carrier protein] => Acetoacetyl-[acp]. Acetyl-[acyl-carrier protein] + Malonyl-[acyl-carrier protein] <=> Acetoacetyl-[acp] + CO2 + Acyl-carrier protein (R04355, EC 2.3.1.179). Catalysed by 3-oxoacyl-[acyl-carrier-protein] synthase II: fabF (MJA45_11985), fabF (MJA45_18050).
2) Acetoacetyl-[acp] <=> (3R)-3-Hydroxybutanoyl-[acyl-carrier protein]. (3R)-3-Hydroxybutanoyl-[acyl-carrier protein] + NADP+ <=> Acetoacetyl-[acp] + NADPH + H+ (R04533, EC 1.1.1.100). Catalysed by 3-oxoacyl-[acyl-carrier protein] reductase: MJA45_04135, MJA45_06250, MJA45_08005, MJA45_10335, fabG (MJA45_11975), fabG (MJA45_12490), MJA45_17595, MJA45_20075.
3) (3R)-3-Hydroxybutanoyl-[acyl-carrier protein] <=> But-2-enoyl-[acyl-carrier protein]. (3R)-3-Hydroxybutanoyl-[acyl-carrier protein] <=> But-2-enoyl-[acyl-carrier protein] + H2O (R04428, EC 4.2.1.59). Catalysed by 3-hydroxyacyl-[acyl-carrier-protein] dehydratase: fabZ (MJA45_00425).
4) But-2-enoyl-[acyl-carrier protein] <=> Butyryl-[acp]. Butyryl-[acp] + NAD+ <=> But-2-enoyl-[acyl-carrier protein] + NADH + H+ (R04429, EC 1.3.1.9). Catalysed by enoyl-[acyl-carrier protein] reductase I: fabI (MJA45_03405). Alternatively: Butyryl-[acp] + NADP+ <=> But-2-enoyl-[acyl-carrier protein] + NADPH + H+ (R04430, EC 1.3.1.10). Catalysed by enoyl-[acyl-carrier protein] reductase I: fabI.
5) Butyryl-[acp] + Malonyl-[acyl-carrier protein] => 3-Oxohexanoyl-[acp]. Butyryl-[acp] + Malonyl-[acyl-carrier protein] <=> 3-Oxohexanoyl-[acp] + CO2 + Acyl-carrier protein (R04952, EC 2.3.1.179). Catalysed by 3-oxoacyl-[acyl-carrier-protein] synthase II: fabF.
6) 3-Oxohexanoyl-[acp] <=> (3R)-3-Hydroxyhexanoyl-[acyl-carrier protein]. (3R)-3-Hydroxyhexanoyl-[acyl-carrier protein] + NADP+ <=> 3-Oxohexanoyl-[acp] + NADPH + H+ (R04953, EC 1.1.1.100). Catalysed by 3-oxoacyl-[acyl-carrier protein] reductase: MJA45_04135, MJA45_06250, MJA45_08005, MJA45_10335, fabG, MJA45_17595, MJA45_20075.
7) (3R)-3-Hydroxyhexanoyl-[acyl-carrier protein] <=> trans-Hex-2-enoyl-[acp]. (3R)-3-Hydroxyhexanoyl-[acyl-carrier protein] <=> trans-Hex-2-enoyl-[acp] + H2O (R04954, EC 4.2.1.59). Catalysed by 3-hydroxyacyl-[acyl-carrier-protein] dehydratase: fabZ.
8) trans-Hex-2-enoyl-[acp] <=> Hexanoyl-[acp]. Hexanoyl-[acp] + NAD+ <=> trans-Hex-2-enoyl-[acp] + NADH + H+ (R04955, EC 1.3.1.9). Catalysed by enoyl-[acyl-carrier protein] reductase I: fabI. Alternatively: Hexanoyl-[acp] + NADP+ <=> trans-Hex-2-enoyl-[acp] + NADPH + H+ (R04956, EC 1.3.1.10). Catalysed by enoyl-[acyl-carrier protein] reductase I: fabI.
9) Hexanoyl-[acp] + Malonyl-[acyl-carrier protein] => 3-Oxooctanoyl-[acp]. Hexanoyl-[acp] + Malonyl-[acyl-carrier protein] <=> 3-Oxooctanoyl-[acp] + CO2 + Acyl-carrier protein (R04957, EC 2.3.1.179). Catalysed by 3-oxoacyl-[acyl-carrier-protein] synthase II: fabF.
10) 3-Oxooctanoyl-[acp] <=> (3R)-3-Hydroxyoctanoyl-[acyl-carrier protein]. (3R)-3-Hydroxyoctanoyl-[acyl-carrier protein] + NADP+ <=> 3-Oxooctanoyl-[acp] + NADPH + H+ (R04536, EC 1.1.1.100). Catalysed by 3-oxoacyl-[acyl-carrier protein] reductase: MJA45_04135, MJA45_06250, MJA45_08005, MJA45_10335, fabG, MJA45_17595, MJA45_20075.
11) (3R)-3-Hydroxyoctanoyl-[acyl-carrier protein] <=> trans-Oct-2-enoyl-[acp]. (3R)-3-Hydroxyoctanoyl-[acyl-carrier protein] <=> trans-Oct-2-enoyl-[acp] + H2O (R04537, EC 4.2.1.59). Catalysed by 3-hydroxyacyl-[acyl-carrier-protein] dehydratase: fabZ.
12) trans-Oct-2-enoyl-[acp] <=> Octanoyl-[acp]. Octanoyl-[acp] + NAD+ <=> trans-Oct-2-enoyl-[acp] + NADH + H+ (R04958, EC 1.3.1.9). Catalysed by enoyl-[acyl-carrier protein] reductase I: fabI. Alternatively: Octanoyl-[acp] + NADP+ <=> trans-Oct-2-enoyl-[acp] + NADPH + H+ (R04959, EC 1.3.1.10). Catalysed by enoyl-[acyl-carrier protein] reductase I: fabI.
13) Octanoyl-[acp] + Malonyl-[acyl-carrier protein] => 3-Oxodecanoyl-[acp]. Octanoyl-[acp] + Malonyl-[acyl-carrier protein] <=> 3-Oxodecanoyl-[acp] + CO2 + Acyl-carrier protein (R04960, EC 2.3.1.179). Catalysed by 3-oxoacyl-[acyl-carrier-protein] synthase II: fabF.
14) 3-Oxodecanoyl-[acp] <=> (3R)-3-Hydroxydecanoyl-[acyl-carrier protein]. (3R)-3-Hydroxydecanoyl-[acyl-carrier protein] + NADP+ <=> 3-Oxodecanoyl-[acp] + NADPH (R04534, EC 1.1.1.100). Catalysed by 3-oxoacyl-[acyl-carrier protein] reductase: MJA45_04135, MJA45_06250, MJA45_08005, MJA45_10335, fabG, MJA45_17595, MJA45_20075.
15) (3R)-3-Hydroxydecanoyl-[acyl-carrier protein] <=> trans-Dec-2-enoyl-[acp]. (3R)-3-Hydroxydecanoyl-[acyl-carrier protein] <=> trans-Dec-2-enoyl-[acp] + H2O (R04535, EC 4.2.1.59). Catalysed by 3-hydroxyacyl-[acyl-carrier-protein] dehydratase: fabZ.
16) trans-Dec-2-enoyl-[acp] <=> Decanoyl-[acp]. Decanoyl-[acp] + NAD+ <=> trans-Dec-2-enoyl-[acp] + NADH + H+ (R04961, EC 1.3.1.9). Catalysed by enoyl-[acyl-carrier protein] reductase I: fabI. Alternatively: Decanoyl-[acp] + NADP+ <=> trans-Dec-2-enoyl-[acp] + NADPH + H+ (R04962, EC 1.3.1.10). Catalysed by enoyl-[acyl-carrier protein] reductase I: fabI.
17) Decanoyl-[acp] + Malonyl-[acyl-carrier protein] => 3-Oxododecanoyl-[acp]. Decanoyl-[acp] + Malonyl-[acyl-carrier protein] <=> 3-Oxododecanoyl-[acp] + CO2 + Acyl-carrier protein (R04963, EC 2.3.1.179). Catalysed by 3-oxoacyl-[acyl-carrier-protein] synthase II: fabF.
18) 3-Oxododecanoyl-[acp] <=> (3R)-3-Hydroxydodecanoyl-[acyl-carrier protein]. (3R)-3-Hydroxydodecanoyl-[acyl-carrier protein] + NADP+ <=> 3-Oxododecanoyl-[acp] + NADPH + H+ (R04964, EC 1.1.1.100). Catalysed by 3-oxoacyl-[acyl-carrier protein] reductase: MJA45_04135, MJA45_06250, MJA45_08005, MJA45_10335, fabG, MJA45_17595, MJA45_20075.
19) (3R)-3-Hydroxydodecanoyl-[acyl-carrier protein] <=> trans-Dodec-2-enoyl-[acp]. (3R)-3-Hydroxydodecanoyl-[acyl-carrier protein] <=> trans-Dodec-2-enoyl-[acp] + H2O (R04965, EC 4.2.1.59). Catalysed by 3-hydroxyacyl-[acyl-carrier-protein] dehydratase: fabZ.
20) trans-Dodec-2-enoyl-[acp] <=> Dodecanoyl-[acyl-carrier protein]. Dodecanoyl-[acyl-carrier protein] + NAD+ <=> trans-Dodec-2-enoyl-[acp] + NADH + H+ (R04724, EC 1.3.1.9). Catalysed by enoyl-[acyl-carrier protein] reductase I: fabI. Alternatively: Dodecanoyl-[acyl-carrier protein] + NADP+ <=> trans-Dodec-2-enoyl-[acp] + NADPH + H+ (R04725, EC 1.3.1.10). Catalysed by enoyl-[acyl-carrier protein] reductase I: fabI.
21) Dodecanoyl-[acyl-carrier protein] + Malonyl-[acyl-carrier protein] => 3-Oxotetradecanoyl-[acp]. Dodecanoyl-[acyl-carrier protein] + Malonyl-[acyl-carrier protein] <=> 3-Oxotetradecanoyl-[acp] + CO2 + Acyl-carrier protein (R04726, EC 2.3.1.179). Catalysed by 3-oxoacyl-[acyl-carrier-protein] synthase II: fabF.
22) 3-Oxotetradecanoyl-[acp] <=> (3R)-3-Hydroxytetradecanoyl-[acyl-carrier protein]. (3R)-3-Hydroxytetradecanoyl-[acyl-carrier protein] + NADP+ <=> 3-Oxotetradecanoyl-[acp] + NADPH + H+ (R04566, EC 1.1.1.100). Catalysed by 3-oxoacyl-[acyl-carrier protein] reductase: MJA45_04135, MJA45_06250, MJA45_08005, MJA45_10335, fabG, MJA45_17595, MJA45_20075.
23) (3R)-3-Hydroxytetradecanoyl-[acyl-carrier protein] <=> trans-Tetradec-2-enoyl-[acp]. (3R)-3-Hydroxytetradecanoyl-[acyl-carrier protein] <=> trans-Tetradec-2-enoyl-[acp] + H2O (R04568, EC 4.2.1.59). Catalysed by 3-hydroxyacyl-[acyl-carrier-protein] dehydratase: fabZ.
24) trans-Tetradec-2-enoyl-[acp] <=> Tetradecanoyl-[acp]. Tetradecanoyl-[acp] + NAD+ <=> trans-Tetradec-2-enoyl-[acp] + NADH + H+ (R04966, EC 1.3.1.9). Catalysed by enoyl-[acyl-carrier protein] reductase I: fabI. Alternatively: Tetradecanoyl-[acp] + NADP+ <=> trans-Tetradec-2-enoyl-[acp] + NADPH + H+ (R04967, EC 1.3.1.10). Catalysed by enoyl-[acyl-carrier protein] reductase I: fabI.
25) Tetradecanoyl-[acp] + Malonyl-[acyl-carrier protein] => 3-Oxohexadecanoyl-[acp]. Tetradecanoyl-[acp] + Malonyl-[acyl-carrier protein] <=> 3-Oxohexadecanoyl-[acp] + CO2 + Acyl-carrier protein (R04968, EC 2.3.1.179). Catalysed by 3-oxoacyl-[acyl-carrier-protein] synthase II: fabF.
26) 3-Oxohexadecanoyl-[acp] <=> (3R)-3-Hydroxypalmitoyl-[acyl-carrier protein]. (3R)-3-Hydroxypalmitoyl-[acyl-carrier protein] + NADP+ <=> 3-Oxohexadecanoyl-[acp] + NADPH + H+ (R04543, EC 1.1.1.100). Catalysed by 3-oxoacyl-[acyl-carrier protein] reductase: MJA45_04135, MJA45_06250, MJA45_08005, MJA45_10335, fabG, MJA45_17595, MJA45_20075.
27) (3R)-3-Hydroxypalmitoyl-[acyl-carrier protein] <=> trans-Hexadec-2-enoyl-[acp]. (3R)-3-Hydroxypalmitoyl-[acyl-carrier protein] <=> trans-Hexadec-2-enoyl-[acp] + H2O (R04544, EC 4.2.1.59). Catalysed by 3-hydroxyacyl-[acyl-carrier-protein] dehydratase: fabZ.
28) trans-Hexadec-2-enoyl-[acp] <=> Hexadecanoyl-[acp]. Hexadecanoyl-[acp] + NAD+ <=> trans-Hexadec-2-enoyl-[acp] + NADH + H+ (R04969, EC 1.3.1.9). Catalysed by enoyl-[acyl-carrier protein] reductase I: fabI. Alternatively: Hexadecanoyl-[acp] + NADP+ <=> trans-Hexadec-2-enoyl-[acp] + NADPH + H+ (R04970, EC 1.3.1.10). Catalysed by enoyl-[acyl-carrier protein] reductase I: fabI.

[Fatty acid biosynthesis, initiation (module M00082, complete in this genome)]
1) Acetyl-CoA <=> Malonyl-CoA. ATP + Acetyl-CoA + HCO3- <=> ADP + Orthophosphate + Malonyl-CoA (R00742, EC 6.4.1.2). Catalysed by acetyl-CoA carboxylase, biotin carboxylase subunit: accC (MJA45_17370); acetyl-CoA carboxylase carboxyl transferase subunit alpha: accA (MJA45_20295); acetyl-CoA carboxylase carboxyl transferase subunit beta: accD (MJA45_20300); acetyl-CoA carboxylase biotin carboxyl carrier protein: accB (MJA45_17375).
2) Malonyl-CoA => Malonyl-[acyl-carrier protein]. Malonyl-CoA + Acyl-carrier protein <=> CoA + Malonyl-[acyl-carrier protein] (R01626, EC 2.3.1.39). Catalysed by [acyl-carrier-protein] S-malonyltransferase: fabD (MJA45_11970).
3) From the substrate of step 1: Acetyl-CoA => Acetyl-[acyl-carrier protein]. Reaction R01624. No gene is listed for this step.
4) Acetyl-[acyl-carrier protein] + Malonyl-[acyl-carrier protein] => Acetoacetyl-[acp]. Reaction R04355 (fabF), as in step 1 of module M00083.
Alternative to steps 3-4: Acetyl-CoA + Malonyl-[acyl-carrier protein] => Acetoacetyl-[acp]. Acetyl-CoA + Malonyl-[acyl-carrier protein] <=> Acetoacetyl-[acp] + CoA + CO2 (R10707, EC 2.3.1.180). Catalysed by 3-oxoacyl-[acyl-carrier-protein] synthase III: MJA45_07660, MJA45_11965.

[Further reactions]
Hexadecanoic acid => Palmitoyl-CoA. ATP + Hexadecanoic acid + CoA <=> AMP + Palmitoyl-CoA + Diphosphate (R01280, EC 6.2.1.3). Catalysed by long-chain-fatty-acid---CoA ligase: MJA45_08525.
Acyl-[acyl-carrier protein] + Malonyl-[acyl-carrier protein] => 3-Oxoacyl-[acyl-carrier protein]. Acyl-[acyl-carrier protein] + Malonyl-[acyl-carrier protein] <=> 3-Oxoacyl-[acyl-carrier protein] + CO2 + Acyl-carrier protein (R02768, EC 2.3.1.179). Catalysed by 3-oxoacyl-[acyl-carrier-protein] synthase II: fabF.
3-Oxoacyl-[acyl-carrier protein] <=> (3R)-3-Hydroxyacyl-[acyl-carrier protein]. (3R)-3-Hydroxyacyl-[acyl-carrier protein] + NADP+ <=> 3-Oxoacyl-[acyl-carrier protein] + NADPH + H+ (R02767, EC 1.1.1.100). Catalysed by 3-oxoacyl-[acyl-carrier protein] reductase: MJA45_04135, MJA45_06250, MJA45_08005, MJA45_10335, fabG, MJA45_17595, MJA45_20075.
(3R)-3-Hydroxyacyl-[acyl-carrier protein] <=> trans-2,3-Dehydroacyl-[acyl-carrier protein]. (3R)-3-Hydroxyacyl-[acyl-carrier protein] <=> trans-2,3-Dehydroacyl-[acyl-carrier protein] + H2O (R10208, EC 4.2.1.59). Catalysed by 3-hydroxyacyl-[acyl-carrier-protein] dehydratase: fabZ.
trans-2,3-Dehydroacyl-[acyl-carrier protein] <=> Acyl-[acyl-carrier protein]. Acyl-[acyl-carrier protein] + NAD+ <=> trans-2,3-Dehydroacyl-[acyl-carrier protein] + NADH + H+ (R01403, EC 1.3.1.9). Catalysed by enoyl-[acyl-carrier protein] reductase I: fabI.
trans-2,3-Dehydroacyl-[acyl-carrier protein] <=> Acyl-[acyl-carrier protein]. Acyl-[acyl-carrier protein] + NADP+ <=> trans-2,3-Dehydroacyl-[acyl-carrier protein] + NADPH + H+ (R01404, EC 1.3.1.10). Catalysed by enoyl-[acyl-carrier protein] reductase I: fabI.
Hexadecanoyl-[acp] + Malonyl-[acyl-carrier protein] => 3-Oxostearoyl-[acp]. Hexadecanoyl-[acp] + Malonyl-[acyl-carrier protein] <=> 3-Oxostearoyl-[acp] + Acyl-carrier protein + CO2 (R07762, EC 2.3.1.179). Catalysed by 3-oxoacyl-[acyl-carrier-protein] synthase II: fabF.
3-Oxostearoyl-[acp] <=> (3R)-3-Hydroxyoctadecanoyl-[acyl-carrier protein]. 3-Oxostearoyl-[acp] + NADPH + H+ <=> (3R)-3-Hydroxyoctadecanoyl-[acyl-carrier protein] + NADP+ (R07763, EC 1.1.1.100). Catalysed by 3-oxoacyl-[acyl-carrier protein] reductase: MJA45_04135, MJA45_06250, MJA45_08005, MJA45_10335, fabG, MJA45_17595, MJA45_20075.
(3R)-3-Hydroxyoctadecanoyl-[acyl-carrier protein] <=> (2E)-Octadecenoyl-[acp]. (3R)-3-Hydroxyoctadecanoyl-[acyl-carrier protein] <=> (2E)-Octadecenoyl-[acp] + H2O (R07764, EC 2.3.1.-, 4.2.1.-). Catalysed by 3-hydroxyacyl-[acyl-carrier-protein] dehydratase: fabZ.
(2E)-Octadecenoyl-[acp] <=> Octadecanoyl-[acyl-carrier protein]. (2E)-Octadecenoyl-[acp] + NADH + H+ <=> Octadecanoyl-[acyl-carrier protein] + NAD+ (R07765, EC 1.3.1.9). Catalysed by enoyl-[acyl-carrier protein] reductase I: fabI.
Long-chain fatty acid => Long-chain acyl-CoA. ATP + Long-chain fatty acid + CoA <=> AMP + Diphosphate + Long-chain acyl-CoA (R00390, EC 6.2.1.3). Catalysed by long-chain-fatty-acid---CoA ligase: MJA45_08525.

[Other genes on the map]
acpP (MJA45_11980): acyl carrier protein [K02078]

[Modules complete in this genome]
beta-Oxidation, acyl-CoA synthesis (M00086)
Fatty acid biosynthesis, initiation (M00082)
Fatty acid biosynthesis, elongation (M00083)
